A KEGG organism pathway
Organism: Escherichia marmotae (Prokaryotes > Bacteria > Enterobacteria > Escherichia)
Genes are placed on KEGG's reference pathway by orthology. The organism may not use every step.

Reactions:
- 2-Hydroxy-2,4-pentadienoate => 4-Hydroxy-2-oxopentanoate. 2-Hydroxy-2,4-pentadienoate + H2O <=> 4-Hydroxy-2-oxopentanoate (R02601, EC 4.2.1.80). Catalysed by 2-keto-4-pentenoate hydratase: C1192_10905.
- 4-Hydroxy-2-oxopentanoate => Pyruvate + Acetaldehyde. Acetaldehyde + Pyruvate <=> 4-Hydroxy-2-oxopentanoate (R00750, EC 4.1.3.39). Catalysed by 4-hydroxy 2-oxovalerate aldolase: dmpG (C1192_10895).
- Acetaldehyde => Acetyl-CoA. Acetaldehyde + CoA + NAD+ <=> Acetyl-CoA + NADH + H+ (R00228, EC 1.2.1.10). Catalysed by acetaldehyde dehydrogenase: C1192_10900.
- 2-Hydroxymuconate <=> gamma-Oxalocrotonate (R03966, EC 5.3.2.6). Catalysed by 4-oxalocrotonate tautomerase: C1192_04685.

This pathway is Dioxin degradation - Escherichia marmotae.
KEGG pathway ema00621
Class: Metabolism > Xenobiotics biodegradation and metabolism

Dioxins and dioxin-like compounds, including PCDDs, PCDFs and PCBs, are persistent organic pollutants (POPs) that are resistant to environmental degradation. However, POPs can be degraded by certain microorganisms with acquisition of a novel set of enzymes, such as biphenyl degradation by Paraburkholderia xenovorans LB400 involving four novel enzymes encoded in operon-like structures. DDT, another POP, and carbazol are also known to be degraded in similar pathways.
